Organism: Sorghum bicolor
Source: MapMan bin assignment (PLAZA 5.0)

Subcomplex (7):
LOC8055579, LOC8071866, LOC8077975, LOC8078017, LOC8078728, LOC8078925, LOC8084169

MRNA adaptor activities (6):
LOC8061518, LOC8069134, LOC8069862, LOC8075639, LOC8084918, LOC8155439

Helicase (2):
LOC110430204, LOC110433915

UAP56-associated mRNA factor (1):
LOC8084894

Regulatory mRNA factor (2):
LOC8074808, LOC8081375

Regulatory mRNA factor (3):
- LOC8084460 (zinc finger CCCH domain-containing protein 19)
- LOC8080954 (zinc finger CCCH domain-containing protein 34)
- LOC8082592 (zinc finger CCCH domain-containing protein 32)

MapMan bin: RNA processing > messenger ribonucleoparticle (mRNP) export > TREX/THO mRNP trafficking complex
Identifier: 16.10.1
Parent bin: RNA processing > messenger ribonucleoparticle (mRNP) export
Child terms with annotated genes: RNA processing > messenger ribonucleoparticle (mRNP) export > TREX/THO mRNP trafficking complex > THO subcomplex (7); RNA processing > messenger ribonucleoparticle (mRNP) export > TREX/THO mRNP trafficking complex > mRNA export adaptor activities (6); RNA processing > messenger ribonucleoparticle (mRNP) export > TREX/THO mRNP trafficking complex > helicase (UAP56) (2); RNA processing > messenger ribonucleoparticle (mRNP) export > TREX/THO mRNP trafficking complex > UAP56-associated mRNA export factor (MOS11) (1); RNA processing > messenger ribonucleoparticle (mRNP) export > TREX/THO mRNP trafficking complex > regulatory mRNA export factor (SDE5) (2); RNA processing > messenger ribonucleoparticle (mRNP) export > TREX/THO mRNP trafficking complex > regulatory mRNA export factor (ZC11A) (3)
